# RNA processing > mRNA silencing > miRNA pathway > DCL1-HYL1 miRNA biogenesis complex > component TOUGH

Organism: Petunia axillaris
Source: MapMan bin assignment (PLAZA 5.0)

Genes assigned to this bin (1):
- Peaxi162Scf00017g03036

Identifier: 16.9.2.1.4
Parent bin: RNA processing > mRNA silencing > miRNA pathway > DCL1-HYL1 miRNA biogenesis complex
